L-proline biosynthesis in Polytolypa hystricis UAMH7299

Class: Amino-acid biosynthesis. Proteins placed by automatic annotation (unreviewed entries).

Sub-pathway: L-glutamate 5-semialdehyde from L-glutamate
Step 2 of 2: glutamate-5-semialdehyde dehydrogenase (EC 1.2.1.41). Genes: AJ80_03033 (A0A2B7YK85)
  L-glutamate 5-semialdehyde + phosphate + NADP(+) = L-glutamyl 5-phosphate + NADPH + H(+) [RHEA:19541]

Sub-pathway: L-proline from L-glutamate 5-semialdehyde
Step 1 of 1: pyrroline-5-carboxylate reductase (EC 1.5.1.2). Genes: AJ80_05453 (A0A2B7Y3G3)
  L-proline + NADP(+) = (S)-1-pyrroline-5-carboxylate + NADPH + 2 H(+) [RHEA:14109]

Not placed at a step:
Other members. Genes: AJ80_04652 (A0A2B7Y9Q9)
